Organism: Mus musculus (translated from human by orthology)
Evidence: text mining, prediction, high-throughput screens or automatic expansion of pathway diagrams; not curated as such by hand

Text-mined or predicted regulation:
Transcription factors without a cited paper, each regulates transcription of [this gene product]: Cebpa, Ctcf, E2f4, Esr1, Fos, Foxa1, Gata2, Gata3, Stat1, Tal1, Tfap2c [PAZAR, DoRothEA confidence D]; Hoxa9, Tcf7 [ReMap, DoRothEA confidence D]; Spi1 [ARACNe-GTEx, PAZAR, DoRothEA confidence D]; Tcf4 [ENCODE-proximal]

Target: Gcnt1
Identifier: Q09324
Protein name: Beta-1,3-galactosyl-O-glycosyl-glycoprotein beta-1,6-N-acetylglucosaminyltransferase